# IgSF CAM signaling - Drosophila willistoni
KEGG pathway dwi04517
Organism: Drosophila willistoni (Eukaryotes > Animals > Insects > Diptera)
Derived from the reference map by orthology, which does not show that the pathway is active here.

## Interactions and regulation (reference wiring, genes placed by orthology)
  6649091 [NRCAM] binds 6649091 [NRCAM].
  6649091 [NRCAM] activates PlexA/PlexB and 6651169 [ANK2].
  6651169 [ANK2] binds kst/beta-Spec/alpha-Spec.
  Fak activates Src64B.
  Src64B activates Rho1.
  NetA/6652910 [NTN1] binds unc-5.
  unc-5 activates csw.
  Src64B activates unc-5 by phosphorylation.
  Fak activates unc-5 by phosphorylation.
  Pak/Pak3 activates Cdc42 and Rac2 group (Rac2, Rac1, Mtl, RhoL).
  sl activates D-myo-Inositol 1,4,5-trisphosphate.
  cno activates Rap1.
  PDZ-GEF activates Rap1.
  sli binds robo1.
  robo1 activates Abl.
  robo1 inhibits 6651427 [AKT]/6651428 [AKT].
  Abl inhibits arm by phosphorylation.
  6651427 [AKT]/6651428 [AKT] inhibits sgg/6649874 [GSK3B] by phosphorylation.
  sgg/6649874 [GSK3B] inhibits arm by phosphorylation.
  Magi activates Rap1.
  The complex of WASp + Pak/Pak3/mbt activates 6640624 [ACTB_G1] group (6640624 [ACTB_G1], 6641346 [ACTB_G1], 6645495 [ACTB_G1], 6646901 [ACTB_G1], 6650576 [ACTB_G1], 6652079 [ACTB_G1]).
  cora binds alpha-Spec.
  Cdc42 activates IRSp53.
  IRSp53 indirectly activates 6640624 [ACTB_G1] group.
  Pax inhibits Arf51F.
  Arf51F activates Rac2 group.
  Lar binds Lar.
  Lar activates Liprin-alpha and CASK.
  Liprin-alpha activates Grip.
  kek3 binds Lar.
  sns binds sns and rst/kirre.
  rst/kirre activates pyd, dock, the complex of baz + par-6 + aPKC and CASK.
  dock indirectly activates WASp.
  WASp indirectly activates Arpc5 group (Arpc5, Arpc4, Arpc3A, Arpc3B, Arpc1, Arp3, Arp2, Arpc2).
  Arpc5 group activates 6640624 [ACTB_G1] group.
  pyd indirectly activates Magi.
  Magi activates 6640624 [ACTB_G1] group.
  sns activates pyd, dock and the complex of baz + par-6 + aPKC.
  rst/kirre binds sns and rst/kirre.
  Rho1 group (Rho1, Rac2, Rac1, Mtl, RhoL) indirectly activates Fak, Pax and 6640809 [MYLK].
  Rho1 group activates Actn.
  Actn binds 6640624 [ACTB_G1] group.
  Pkc53E/inaC indirectly activates p38b/6647745 [P38]/6651705 [P38], bsk and rl.
  Dok indirectly activates vap.
  cno activates smash, Actn, 6646047 [SORBS1], Vinc and Cdc42.
  smash activates 6640624 [ACTB_G1] group.
  Actn activates 6640624 [ACTB_G1] group.
  6646047 [SORBS1] activates 6640624 [ACTB_G1] group.
  Vinc activates 6640624 [ACTB_G1] group.
  CASK indirectly activates 6640624 [ACTB_G1] group.
  vari indirectly activates 6640624 [ACTB_G1] group.
  sl indirectly activates Calcium cation.
  sl indirectly activates rl.
  cora indirectly activates 6640624 [ACTB_G1] group.
  drk indirectly activates Pi3K21B/Pi3K92E.
  Pi3K21B/Pi3K92E indirectly activates 6651427 [AKT]/6651428 [AKT].
  Vav indirectly activates sl.
  Pi3K21B/Pi3K92E indirectly activates Pdk1.
  Pdk1 indirectly activates 6651427 [AKT]/6651428 [AKT].

## Genes
  6649091: neuroglian isoform X1 [K06756]
  6651169: ankyrin-3 isoform X2 [K09255]
  alpha-Spec (6643145): spectrin alpha chain isoform X1 [K06114]
  beta-Spec (6644487): spectrin beta chain isoform X2 [K06115]
  kst (6645828): spectrin beta chain, non-erythrocytic 1 isoform X1 [K06115]
  6640624: actin-42A [K05692]
  6641346: actin-5C [K05692]
  6645495: actin, larval muscle [K05692]
  6646901: actin, indirect flight muscle [K05692]
  6650576: actin-87E [K05692]
  6652079: actin-57B [K05692]
  PlexA (6651090): plexin A3 isoform X1 [K06820]
  PlexB (6651164): plexin-B [K06820]
  6647555: tubulin alpha chain [K07374]
  alphaTub84B (6650508): tubulin alpha-1 chain [K07374]
  alphaTub85E (6650849): tubulin alpha-2 chain [K07374]
  betaTub56D (6640838): tubulin beta-1 chain [K07375]
  betaTub60D (6643398): tubulin beta-3 chain [K07375]
  betaTub85D (6647585): tubulin beta-2 chain [K07375]
  betaTub65B (6648717): probable tubulin beta chain CG32396 [K07375]
  betaTub97EF (6649577): tubulin beta chain [K07375]
  Cad96Ca (6651312): tyrosine kinase receptor Cad96Ca [K04362; EC 2.7.10.1]
  cora (6638207): protein 4.1 homolog isoform X1 [K23961]
  Fas2 (6653042): fasciclin-2 isoform X1 [K06491]
  Appl (6644564): amyloid-beta-like protein isoform X2 [K04520]
  Nrx-IV (6645333): neurexin-4 isoform X1 [K07380]
  shaker (6652939): potassium voltage-gated channel protein Shaker isoform X2 [K04874]
  Cdlc2 (6642332): dynein light chain 1, cytoplasmic [K10418]
  6648755: dynein light chain 1, cytoplasmic [K10418]
  6652910: netrin-B [K06843]
  NetA (6652912): netrin-A isoform X1 [K06843]
  Fak (6640912): focal adhesion kinase 1 isoform X1 [K05725; EC 2.7.10.2]
  Src64B (6638649): tyrosine-protein kinase Src64B [K05704; EC 2.7.10.2]
  Rho1 (6652390): ras-like GTP-binding protein Rho1 [K04513]
  Pak (6647872): serine/threonine-protein kinase Pak [K04409; EC 2.7.11.1]
  Pak3 (6651661): serine/threonine-protein kinase PAK 2 [K04409; EC 2.7.11.1]
  Cdc42 (6652889): cdc42 homolog [K04393]
  Rac2 (6639601): ras-related protein Rac2 [K04392]
  Rac1 (6645800): ras-related protein Rac1 [K04392]
  Mtl (6647208): ras-related C3 botulinum toxin substrate 1 [K04392]
  RhoL (6650006): ras-like GTP-binding protein RhoL [K04392]
  sl (6648777): 1-phosphatidylinositol 4,5-bisphosphate phosphodiesterase gamma-1 [K01116; EC 3.1.4.11]
  unc-5 (6637988): netrin receptor unc-5 [K07521]
  csw (6648549): tyrosine-protein phosphatase corkscrew [K07293; EC 3.1.3.48]
  sli (6639686): protein slit isoform X1 [K06839]
  robo1 (6640175): protein sax-3 isoform X2 [K06754]
  Abl (6643100): tyrosine-protein kinase Abl isoform X1 [K06619; EC 2.7.10.2]
  6651427: RAC serine/threonine-protein kinase [K04456; EC 2.7.11.1]
  6651428: RAC serine/threonine-protein kinase [K04456; EC 2.7.11.1]
  sgg (6648991): uncharacterized protein LOC6648991 isoform X1 [K03083; EC 2.7.11.26]
  6649874: putative glycogen synthase kinase-3 homolog [K03083; EC 2.7.11.26]
  arm (6644654): armadillo segment polarity protein isoform X1 [K02105]
  6640829: CDK5 and ABL1 enzyme substrate 2 isoform X1 [K28621]
  sns (6638412): nephrin isoform X1 [K24496]
  WASp (6647887): neural Wiskott-Aldrich syndrome protein [K23612]
  mbt (6648869): serine/threonine-protein kinase PAK mbt [K05736; EC 2.7.11.1]
  zip (6638180): myosin heavy chain, non-muscle [K10352]
  6647373: calmodulin-A [K12757]
  sqh (6653011): myosin regulatory light chain sqh [K12757]
  6642068: myosin-2 essential light chain [K12751]
  Mlc-c (6648960): myosin-2 essential light chain isoform X2 [K12751]
  IRSp53 (6645865): probable serine/threonine-protein kinase yakA [K05627]
  Pax (6641519): leupaxin isoform X1 [K05760]
  Arf51F (6638490): ADP-ribosylation factor 6 [K07941]
  rst (6648657): irregular chiasm C-roughest protein [K25874]
  kirre (6648659): irregular chiasm C-roughest protein [K25874]
  pyd (6647057): tight junction protein ZO-1 isoform X1 [K05701]
  Magi (6638409): membrane-associated guanylate kinase, WW and PDZ domain-containing protein 1 [K05631]
  dock (6643917): cytoplasmic protein NCK1 [K19862]
  Arp2 (6649237): actin-related protein 2 isoform X2 [K17260]
  Arp3 (6643152): actin-related protein 3 [K18584]
  Arpc1 (6641901): actin-related protein 2/3 complex subunit 1A-B [K05757]
  Arpc2 (6643690): actin-related protein 2/3 complex subunit 2 [K05758]
  Arpc3A (6651025): actin-related protein 2/3 complex subunit 3 [K05756]
  Arpc3B (6653119): actin-related protein 2/3 complex subunit 3 [K05756]
  Arpc4 (6642794): actin-related protein 2/3 complex subunit 4 [K05755]
  Arpc5 (6644449): actin-related protein 2/3 complex subunit 5 [K05754]
  baz (6648466): partitioning defective 3 homolog isoform X4 [K04237]
  par-6 (6644492): partitioning defective protein 6 [K06093]
  aPKC (6639934): atypical protein kinase C isoform X3 [K06069; EC 2.7.11.13]
  CASK (6650333): peripheral plasma membrane protein CASK isoform X6 [K06103; EC 2.7.11.1]
  Pkc53E (6640138): protein kinase C, brain isozyme isoform X1 [K02677; EC 2.7.11.13]
  inaC (6640135): protein kinase C, eye isozyme [K19662; EC 2.7.11.13]
  p38b (6643685): mitogen-activated protein kinase p38b [K04441; EC 2.7.11.24]
  6647745: mitogen-activated protein kinase p38a [K04441; EC 2.7.11.24]
  6651705: mitogen-activated protein kinase HOG1 [K04441; EC 2.7.11.24]
  bsk (6649965): stress-activated protein kinase JNK isoform X1 [K04440; EC 2.7.11.24]
  rl (6652698): mitogen-activated protein kinase ERK-A [K04371; EC 2.7.11.24]
  6640809: death-associated protein kinase related [K00907; EC 2.7.11.18]
  Actn (6648530): alpha-actinin, sarcomeric isoform X1 [K05699]
  Dok (6644705): rho GTPase-activating protein gacK [K20234]
  vap (6641204): ras GTPase-activating protein 1 [K04352]
  Csk (6650594): uncharacterized protein LOC6650594 [K05728; EC 2.7.10.4]
  Pi3K92E (6649394): phosphatidylinositol 4,5-bisphosphate 3-kinase catalytic subunit delta isoform [K00922; EC 2.7.1.153]
  Pi3K21B (6651829): phosphatidylinositol 3-kinase regulatory subunit gamma [K02649]
  drk (6637889): growth factor receptor-bound protein 2 [K04364]
  Pdk1 (6643143): 3-phosphoinositide-dependent protein kinase 1 isoform X2 [K06276; EC 2.7.11.1]
  mys (6648415): integrin beta-PS isoform X2 [K05719]
  cno (6650356): afadin isoform X3 [K05702]
  PDZ-GEF (6642759): rap guanine nucleotide exchange factor 2 isoform X1 [K08018]
  Rap1 (6645841): ras-related protein Rap1 [K04353]
  Lar (6642302): tyrosine-protein phosphatase Lar isoform X1 [K05695; EC 3.1.3.48]
  kek3 (6643508): uncharacterized protein LOC6643508 [K07523]
  Nlg3 (6647509): neuroligin-1 [K07378]
  6649667: neuroligin 4-like [K07378]
  Liprin-alpha (6643958): liprin-alpha-1 isoform X1 [K26226]
  Grip (6641431): glutamate receptor-interacting protein 1 isoform X1 [K20251]
  mim (6640620): uncharacterized protein LOC6640620 isoform X1 [K20128]
  smash (6650093): uncharacterized protein LOC6650093 isoform X1 [K06084]
  6646047: uncharacterized protein LOC6646047 isoform X1 [K06086]
  Vinc (6653023): vinculin [K05700]
  vari (6644176): protein PALS2 isoform X1 [K28619]
  Vav (6653116): protein vav isoform X2 [K05730]
  Arr2 (6638609): phosrestin-1 [K13805]
  Dsor1 (6648268): dual specificity mitogen-activated protein kinase kinase dSOR1 isoform X1 [K04368; EC 2.7.12.2]
  Traf6 (6641099): TNF receptor-associated factor 6 [K03175; EC 2.3.2.27]
